MapMan bin: Amino acid metabolism > degradation > branched-chain amino acid > acyl-CoA dehydrogenase oxidation > ETF electron transfer flavoprotein heterodimer
Species: Zea mays
Database: MapMan bin assignment (PLAZA 5.0)
Identifier: 4.2.7.8.1
Parent bin: Amino acid metabolism > degradation > branched-chain amino acid > acyl-CoA dehydrogenase oxidation
Child terms with annotated genes: Amino acid metabolism > degradation > branched-chain amino acid > acyl-CoA dehydrogenase oxidation > ETF electron transfer flavoprotein heterodimer > subunit alpha (1); Amino acid metabolism > degradation > branched-chain amino acid > acyl-CoA dehydrogenase oxidation > ETF electron transfer flavoprotein heterodimer > subunit beta (2)

Amino acid metabolism > degradation > branched-chain amino acid > acyl-CoA dehydrogenase oxidation > ETF electron transfer flavoprotein heterodimer > subunit alpha (1):
- LOC100191322 (Electron transfer flavoprotein subunit alpha mitochondrial)

Amino acid metabolism > degradation > branched-chain amino acid > acyl-CoA dehydrogenase oxidation > ETF electron transfer flavoprotein heterodimer > subunit beta (2):
LOC100284068, LOC100382262
